Organism: Laccaria bicolor S238N-H82. Proteins placed by automatic annotation (unreviewed entries).

Sub-pathway: sirohydrochlorin from precorrin-2
Step 1 of 1: precorrin-2 dehydrogenase (EC 1.3.1.76). Genes: LACBIDRAFT_146719 (B0CSX0)
  precorrin-2 + NAD(+) = sirohydrochlorin + NADH + 2 H(+) [RHEA:15613]

Pathway: siroheme biosynthesis (porphyrin-containing compound metabolism) in Laccaria bicolor S238N-H82.
